Organism: Dioscorea rotundata
Source: DrotundataCyc enzyme list, placed on PMN pathways by enzyme name (computationally predicted pathway/genome database)

Reaction steps:
1. acetyl-CoA + L-glutamate => N-acetyl-L-glutamate + coenzyme A + H+ (EC 2.3.1.1)
   enzyme: N-acetylglutamate synthase, encoded by DRNTG_09434, DRNTG_13515, DRNTG_16774, DRNTG_17234, DRNTG_26536
2. N-acetyl-L-glutamate + ATP => N-acetylglutamyl-phosphate + ADP (EC 2.7.2.8)
   enzyme: acetylglutamate kinase, encoded by DRNTG_00138, DRNTG_00144, DRNTG_04421
3. H+ + N-acetylglutamyl-phosphate + NADPH => N-acetyl-L-glutamate 5-semialdehyde + NADP+ + phosphate (EC 1.2.1.38)
   enzyme: N-acetylglutamylphosphate reductase, encoded by DRNTG_14378
4. L-glutamate + N-acetyl-L-glutamate 5-semialdehyde <=> N-acetyl-L-ornithine + 2-oxoglutarate (EC 2.6.1.11)
   enzyme: N-acetylornithine aminotransferase, encoded by DRNTG_27136
5. N-acetyl-L-ornithine + H2O => L-ornithine + acetate (EC 3.5.1.16)
   enzyme: acetylornithine deacetylase, encoded by DRNTG_19801, DRNTG_19802, DRNTG_22095

Genes (13): DRNTG_09434, DRNTG_13515, DRNTG_16774, DRNTG_17234, DRNTG_26536, DRNTG_00138, DRNTG_00144, DRNTG_04421, DRNTG_14378, DRNTG_27136, DRNTG_19801, DRNTG_19802, DRNTG_22095

The pathway described above is: L-ornithine biosynthesis I

Identifier: GLUTORN-PWY
Pathway class: L-Ornithine Biosynthesis
Part of: L-arginine biosynthesis I (via L-ornithine)
Evidence in the reference record: experimental

Summary (from the reference record of this pathway):
The non-protein amino acid ornithine is an important precursor involved in the biosynthesis of several compounds including arginine and proline, and polyamines. In plants ornithine is believed to be synthesized from glutamate via acetylated intermediates [PMID 16122935]. Two alternative routes have been proposed, the liner pathway (depicted here), and the cyclic pathway (arginine biosynthesis II (acetyl cycle)). In the linear pathway, acetylornithine deacetylase (NAOD) is required for releasing ornithine from acetylornithine in the last step. NAOD activity has not been reported in plants however putative acetylornithine deacetlyase coding genes exist in plants [PMID 16122935].
